Tetrahydrofolate interconversion in Brumimicrobium oceani

Class: One-carbon metabolism. Proteins placed by automatic annotation (unreviewed entries).

Member: glycine hydroxymethyltransferase (EC 2.1.2.1). Genes: glyA (DIT68_01970, A0A2U2XH34)
  (6R)-5,10-methylene-5,6,7,8-tetrahydrofolate + glycine + H2O = (6S)-5,6,7,8-tetrahydrofolate + L-serine [RHEA:15481]
Member: methylenetetrahydrofolate reductase (NADH) (EC 1.5.1.54); methylenetetrahydrofolate reductase [NAD(P)H] (EC 1.5.1.20). Genes: metF (DIT68_11335, A0A2U2XAY3)
  (6S)-5-methyl-5,6,7,8-tetrahydrofolate + NAD(+) = (6R)-5,10-methylene-5,6,7,8-tetrahydrofolate + NADH + H(+) [RHEA:19821]
Member: formate--tetrahydrofolate ligase (EC 6.3.4.3). Genes: fhs (DIT68_11475, A0A2U2XB14)
  (6S)-5,6,7,8-tetrahydrofolate + formate + ATP = (6R)-10-formyltetrahydrofolate + ADP + phosphate [RHEA:20221]
Member: methenyltetrahydrofolate cyclohydrolase (EC 3.5.4.9); methylenetetrahydrofolate dehydrogenase (NADP(+)) (EC 1.5.1.5). Genes: folD (DIT68_11660, A0A2U2XBD9)
  (6R)-5,10-methenyltetrahydrofolate + H2O = (6R)-10-formyltetrahydrofolate + H(+) [RHEA:23700]
  (6R)-5,10-methylene-5,6,7,8-tetrahydrofolate + NADP(+) = (6R)-5,10-methenyltetrahydrofolate + NADPH [RHEA:22812]
